Organism: Plasmodium inui San Antonio 1. Proteins placed by automatic annotation (unreviewed entries).

Sub-pathway: L-glutamate 5-semialdehyde from L-ornithine
Step 1 of 1: ornithine aminotransferase (EC 2.6.1.13). Genes: C922_03272 (W7AM01)
  a 2-oxocarboxylate + L-ornithine = L-glutamate 5-semialdehyde + an L-alpha-amino acid [RHEA:13877]
  L-ornithine + 2-oxoglutarate = L-glutamate 5-semialdehyde + L-glutamate [RHEA:25160]

Pathway: L-proline biosynthesis (amino-acid biosynthesis) in Plasmodium inui San Antonio 1.
